Pathway: Pyrimidine metabolism - Borreliella californiensis
KEGG pathway bcaf00240
Organism: Borreliella californiensis (Prokaryotes > Bacteria > Spirochaetota > Borreliella)
Projected from a reference pathway through KEGG orthologs, so not all of it need apply to this organism.
Only part of this genome's gene assignments is listed here.
Class: Metabolism > Nucleotide metabolism

## Pyrimidine ribonucleotide biosynthesis, UMP => UDP/UTP,CDP/CTP (module M00052, partly present)
(1) UMP <=> UDP. ATP + UMP <=> ADP + UDP (R00158, EC 2.7.4.22). Catalysed by uridylate kinase: pyrH (QIA17_03375).
(2) UDP <=> UTP. Reaction R00156.
(3) UTP => CTP. ATP + UTP + Ammonia <=> ADP + Orthophosphate + CTP (R00571, EC 6.3.4.2). Catalysed by CTP synthase: pyrG (QIA17_03395). Alternatively: ATP + UTP + L-Glutamine + H2O <=> ADP + Orthophosphate + CTP + L-Glutamate (R00573, EC 6.3.4.2). Catalysed by CTP synthase: pyrG.
(4) CTP <=> CDP. Reaction R00570.

## Further reactions
* dTMP => dTDP. ATP + dTMP <=> ADP + dTDP (R02094, EC 2.7.4.9). Catalysed by dTMP kinase: tmk (QIA17_04535).
* Uridine => UMP. ATP + Uridine <=> ADP + UMP (R00964, EC 2.7.1.48). Catalysed by uridine kinase: udk (QIA17_00610).
* Uridine => UMP. UTP + Uridine <=> UDP + UMP (R00967). Catalysed by uridine kinase: udk.
* Uridine => UMP. GTP + Uridine <=> GDP + UMP (R00968, EC 2.7.1.48). Catalysed by uridine kinase: udk.
* Uridine => UMP. ITP + Uridine <=> IDP + UMP (R00970). Catalysed by uridine kinase: udk.
* Uridine => UMP. dGTP + Uridine <=> dGDP + UMP (R01880). Catalysed by uridine kinase: udk.
* Uridine => UMP. dTTP + Uridine <=> dTDP + UMP (R02097). Catalysed by uridine kinase: udk.
* Uridine => UMP. dCTP + Uridine <=> dCDP + UMP (R02327). Catalysed by uridine kinase: udk.
* Uridine => UMP. dUTP + Uridine <=> dUDP + UMP (R02332). Catalysed by uridine kinase: udk.
* dUMP => dUDP. ATP + dUMP <=> ADP + dUDP (R02098, EC 2.7.4.9). Catalysed by dTMP kinase: tmk.
* Deoxyuridine => dUMP. ATP + Deoxyuridine <=> ADP + dUMP (R02099, EC 2.7.1.21). Catalysed by thymidine kinase: QIA17_04525.
* Thymidine => dTMP. ATP + Thymidine <=> ADP + dTMP (R01567, EC 2.7.1.21). Catalysed by thymidine kinase: QIA17_04525.
* Cytidine => CMP. ATP + Cytidine <=> ADP + CMP (R00513, EC 2.7.1.48). Catalysed by uridine kinase: udk.
* Cytidine => CMP. UTP + Cytidine <=> UDP + CMP (R00516). Catalysed by uridine kinase: udk.
* CMP <=> CDP. ATP + CMP <=> ADP + CDP (R00512, EC 2.7.4.25). Catalysed by CMP/dCMP kinase: cmk (QIA17_01165), cmk (QIA17_04665).
* dCMP <=> dCDP. ATP + dCMP <=> ADP + dCDP (R01665, EC 2.7.4.25). Catalysed by CMP/dCMP kinase: cmk.
* Deoxycytidine => Deoxyuridine. Deoxycytidine + H2O <=> Deoxyuridine + Ammonia (R02485, EC 3.5.4.5). Catalysed by cytidine deaminase: cdd (QIA17_03630).
* Cytidine => CMP. GTP + Cytidine <=> GDP + CMP (R00517, EC 2.7.1.48). Catalysed by uridine kinase: udk.
* Cytidine => CMP. dATP + Cytidine <=> dADP + CMP (R01548). Catalysed by uridine kinase: udk.
* Cytidine => Uridine. Cytidine + H2O <=> Uridine + Ammonia (R01878, EC 3.5.4.5). Catalysed by cytidine deaminase: cdd.
* Cytidine => CMP. dGTP + Cytidine <=> dGDP + CMP (R02091). Catalysed by uridine kinase: udk.
* Cytidine => CMP. dCTP + Cytidine <=> dCDP + CMP (R02371). Catalysed by uridine kinase: udk.
* Cytidine => CMP. dUTP + Cytidine <=> dUDP + CMP (R02372). Catalysed by uridine kinase: udk.
